Organism: Arabidopsis thaliana
Source: MapMan bin assignment (MapMan store resource 532)

Genes assigned to this bin (1):
- AT3G06530 (ARM repeat superfamily protein)

MapMan bin: Protein biosynthesis > ribosome biogenesis > small ribosomal subunit (SSU) > SSU processome > pre-40S ribosomal subunit nuclear assembly > UtpA module > assembly factor (UTP10)
Identifier: 17.1.3.2.1.2.2
Parent bin: Protein biosynthesis > ribosome biogenesis > small ribosomal subunit (SSU) > SSU processome > pre-40S ribosomal subunit nuclear assembly > UtpA module
